CTP biosynthesis via salvage pathway in Photorhabdus asymbiotica subsp. asymbiotica ATCC 43949

Class: Pyrimidine metabolism. Proteins placed by automatic annotation (unreviewed entries).

Sub-pathway: CTP from cytidine
Step 1 of 3: uridine/cytidine kinase (EC 2.7.1.48). Genes: udk (PAU_02890, C7BR23)
  cytidine + ATP = CMP + ADP + H(+) [RHEA:24674]
  uridine + ATP = UMP + ADP + H(+) [RHEA:16825]
